# RNA processing > RNA 3'-end processing > mRNA polyadenylation > Cleavage Factor I (CF-Im) complex > component CPFS6/CFIm68

Organism: Schrenkiella parvula
Source: MapMan bin assignment (PLAZA 5.0)

Genes assigned to this bin (2):
- Sp1g11710
- Sp6g17580

Identifier: 16.3.1.4.2
Parent bin: RNA processing > RNA 3'-end processing > mRNA polyadenylation > Cleavage Factor I (CF-Im) complex
